Organism: Pontivivens ytuae. Proteins placed by automatic annotation (unreviewed entries).

Other members. Genes: I0K15_05050 (A0A7S9QEF0)

Pathway: purine nucleoside salvage (purine metabolism) in Pontivivens ytuae.
